Cyanoamino acid metabolism - Bathymodiolus thermophilus thioautotrophic gill symbiont
KEGG pathway bthg00460
Organism: Bathymodiolus thermophilus thioautotrophic gill symbiont (Prokaryotes > Bacteria > other Gammaproteobacteria > unclassified Gammaproteobacteria)
Projected from a reference pathway through KEGG orthologs, so not all of it need apply to this organism.
Class: Metabolism > Metabolism of other amino acids

[Reactions]
* L-Asparagine => L-Aspartate. L-Asparagine + H2O <=> L-Aspartate + Ammonia (R00485, EC 3.5.1.1). Catalysed by L-asparaginase: MS2017_0350.
* Glycine <=> L-Serine. 5,10-Methylenetetrahydrofolate + Glycine + H2O <=> Tetrahydrofolate + L-Serine (R00945, EC 2.1.2.1). Catalysed by glycine hydroxymethyltransferase: MS2017_0906, MS2017_1702.
